Organism: Streptomyces tsukubensis. Proteins placed by automatic annotation (unreviewed entries).

Other members. Genes: B1H18_23365 (A0A1V4A3U7)

Pathway: L-ascorbate biosynthesis (cofactor biosynthesis) in Streptomyces tsukubensis.
